Carbohydrate-active enzymes of one genome, by CAZy family (locus or protein name [GenBank protein]).
Glycoside Hydrolases (GH) in 26 proteins; GlycosylTransferases (GT) in 54 proteins; Polysaccharide Lyases (PL) in 1 proteins; Carbohydrate Esterases (CE) in 2 proteins; Carbohydrate-Binding Modules (CBM) in 10 proteins

GH2
  HMY34_03030 [QQZ27808.1]
GH3
  HMY34_02250 (NagZ) [QQZ27666.1]
GH18
  HMY34_15215 (fragment) [QQZ30001.1]
  HMY34_15220 (fragment) [QQZ30002.1]
GH23
  HMY34_11740 [QQZ29389.1]
  HMY34_18220 [QQZ30534.1]
  HMY34_10590 [QQZ29176.1]
  HMY34_15435 [QQZ30040.1]
GH23+CBM50
  HMY34_08090 [QQZ28719.1]
  HMY34_05770 [QQZ28305.1]
GH23+GH23
  HMY34_02940 [QQZ27790.1]
GH31
  HMY34_07200 [QQZ28558.1]
GH57
  HMY34_09390 [QQZ28951.1]
GH77
  HMY34_09385 (MalQ) [QQZ28950.1]
GH102
  HMY34_07380 [QQZ28589.1]
GH103
  HMY34_11930 (MltB) [QQZ29422.1]
  HMY34_15235 (MltB) (fragment) [QQZ30005.1]
  HMY34_00970 [QQZ27440.1]
  HMY34_18805 [QQZ30635.1]
GH123
  HMY34_02715 [QQZ27751.1]
GH186
  HMY34_14395 [QQZ29851.1]
GHnc
  HMY34_12770 (fragment) [QQZ30965.1]
  HMY34_19700 (MltG) [QQZ30799.1]
GT1
  HMY34_01595 (fragment) [QQZ27553.1]
  HMY34_08585 (fragment) [QQZ28803.1]
GT2
  HMY34_01620 [QQZ27558.1]
  HMY34_12305 [QQZ29494.1]
  HMY34_07185 [QQZ28555.1]
  HMY34_03025 [QQZ27807.1]
  HMY34_14780 [QQZ29922.1]
  HMY34_14385 (MdoH) [QQZ29849.1]
  HMY34_01615 [QQZ27557.1]
  HMY34_08575 [QQZ28801.1]
  HMY34_14170 [QQZ29814.1]
  HMY34_12325 [QQZ29497.1]
  HMY34_12320 [QQZ30957.1]
  HMY34_04630 [QQZ28098.1]
  HMY34_11860 [QQZ29410.1]
  HMY34_04625 [QQZ28097.1]
  HMY34_06330 [QQZ30890.1]
GT4
  HMY34_10170 [QQZ29097.1]
  HMY34_14585 [QQZ29887.1]
  HMY34_17975 [QQZ30491.1]
  HMY34_06300 [QQZ28398.1]
  HMY34_06305 [QQZ28399.1]
  HMY34_02720 [QQZ27752.1]
  HMY34_15325 [QQZ30020.1]
  HMY34_17990 [QQZ30494.1]
  HMY34_08595 [QQZ28805.1]
  HMY34_16915 [QQZ30302.1]
  HMY34_02695 [QQZ27747.1]
  HMY34_02705 [QQZ27749.1]
  HMY34_10185 [QQZ29100.1]
GT4+GT2
  HMY34_06315 [QQZ28401.1]
GT4+GT4
  HMY34_14670 [QQZ29904.1]
GT5
  HMY34_09375 (GlgA) [QQZ28949.1]
GT9
  HMY34_10605 (WaaF) [QQZ29179.1]
  HMY34_04620 [QQZ28096.1]
  HMY34_04605 (WaaC) [QQZ28093.1]
GT19
  HMY34_16040 (LpxB) [QQZ30150.1]
GT26
  HMY34_05550 [QQZ28263.1]
GT28
  HMY34_05115 (MurG) [QQZ28185.1]
GT30
  HMY34_04600 [QQZ28092.1]
GT32
  HMY34_11875 [QQZ29411.1]
GT35
  HMY34_09370 [QQZ28948.1]
GT51
  HMY34_02975 [QQZ27797.1]
  HMY34_16175 (PbpC) [QQZ30173.1]
  HMY34_04755 [QQZ28121.1]
  HMY34_15945 (MtgA) [QQZ30133.1]
  HMY34_04165 (MrcB) [QQZ28011.1]
GT84+GH189+GH94
  HMY34_00250 [QQZ27311.1]
GT119
  HMY34_11925 (RodA) [QQZ29421.1]
  HMY34_05120 (FtsW) [QQZ28186.1]
GT121
  HMY34_04615 [QQZ28095.1]
  HMY34_02710 [QQZ27750.1]
GTnc
  HMY34_14815 (PseG) [QQZ29929.1]
PL14
  HMY34_01785 [QQZ30841.1]
CE4
  HMY34_11585 (PuuE) [QQZ29361.1]
CE11
  HMY34_05085 [QQZ28179.1]
CBM13
  HMY34_13410 [QQZ29688.1]
CBM47
  HMY34_04570 [QQZ28088.1]
CBM48+GH13
  HMY34_09380 (GlgB) [QQZ30927.1]
CBM50
  HMY34_09775 [QQZ29022.1]
  HMY34_06960 [QQZ28519.1]
  HMY34_16805 (LysM) [QQZ30281.1]
  HMY34_09465 [QQZ28964.1]
CBM50+CBM50
  HMY34_07900 [QQZ28684.1]

The entry described above is Thiothrix subterranea Ku-5.